One subsystem of EMBL GEMs Amycolatopsis balhimycina FH 1894 DSM 44591, a genome-scale metabolic model of Amycolatopsis balhimycina FH 1894 DSM 44591: 3 reactions and 3 genes.
The model file names no subsystems; reactions are grouped by the subsystem or pathway that their identifiers have in BiGG, VMH, KEGG or MetaCyc, so a group may be only a fragment of its pathway.

- Allantoin + H2O → Allantoate + H+ in the cytosol. Allantoinase (EC 3.5.2.5), encoded by WP_020641615.1 or WP_026469114.1.
- CO2 + 5,10-Methylenetetrahydrofolate + NADH + Ammonium → Glycine + NAD+ + 5,6,7,8-Tetrahydrofolate in the cytosol. GLYCL 2 (EC 2.1.2.10), encoded by WP_020644328.1.
- 2 H+ + H2O + (-)-Ureidoglycolate → CO2 + Glyoxylate + 2 Ammonium in the cytosol. Ureidoglycolate hydrolase (EC 3.5.3.19), no gene assigned.

Genes: WP_020641615.1, WP_026469114.1, WP_020644328.1

Subsystem: Nitrogen metabolism